Pathway: Carbon fixation in photosynthetic organisms - Pseudoblastomonas flavescens
KEGG pathway aflv00710
Organism: Pseudoblastomonas flavescens (Prokaryotes > Bacteria > Alphaproteobacteria > Pseudoblastomonas)
Projected from a reference pathway through KEGG orthologs, so not all of it need apply to this organism.
Class: Metabolism > Energy metabolism

CAM (Crassulacean acid metabolism), light (module M00169, complete in this genome)
1) (S)-Malate <=> Pyruvate + CO2. (S)-Malate + NADP+ <=> Pyruvate + CO2 + NADPH + H+ (R00216, EC 1.1.1.40). Catalysed by malate dehydrogenase (oxaloacetate-decarboxylating)(NADP+): QQW98_04070.
2) Pyruvate => Phosphoenolpyruvate. ATP + Pyruvate + Orthophosphate <=> AMP + Phosphoenolpyruvate + Diphosphate (R00206, EC 2.7.9.1). Catalysed by pyruvate, orthophosphate dikinase: ppdK (QQW98_11780).

Reductive pentose phosphate cycle (Calvin cycle) (module M00165, partly present)
1) CO2 + D-Ribulose 1,5-bisphosphate => 3-Phospho-D-glycerate. Reaction R00024. No gene is listed for this step.
2) 3-Phospho-D-glycerate => 3-Phospho-D-glyceroyl phosphate. ATP + 3-Phospho-D-glycerate <=> ADP + 3-Phospho-D-glyceroyl phosphate (R01512, EC 2.7.2.3). Catalysed by phosphoglycerate kinase: QQW98_12535.
3) 3-Phospho-D-glyceroyl phosphate => D-Glyceraldehyde 3-phosphate. D-Glyceraldehyde 3-phosphate + Orthophosphate + NAD+ <=> 3-Phospho-D-glyceroyl phosphate + NADH + H+ (R01061, EC 1.2.1.12). Catalysed by glyceraldehyde 3-phosphate dehydrogenase (phosphorylating): gap (QQW98_12540).
4) D-Glyceraldehyde 3-phosphate <=> Glycerone phosphate (R01015, EC 5.3.1.1). Catalysed by triosephosphate isomerase (TIM): tpiA (QQW98_11130).
5) D-Glyceraldehyde 3-phosphate + Glycerone phosphate => D-Fructose 1,6-bisphosphate. D-Fructose 1,6-bisphosphate <=> Glycerone phosphate + D-Glyceraldehyde 3-phosphate (R01068, EC 4.1.2.13). Catalysed by fructose-bisphosphate aldolase, class I: QQW98_12520.
6) D-Fructose 1,6-bisphosphate => D-Fructose 6-phosphate. D-Fructose 1,6-bisphosphate + H2O <=> D-Fructose 6-phosphate + Orthophosphate (R00762, EC 3.1.3.11). Catalysed by fructose-1,6-bisphosphatase II / sedoheptulose-1,7-bisphosphatase: glpX (QQW98_04440).
7) D-Fructose 6-phosphate + D-Glyceraldehyde 3-phosphate <=> D-Erythrose 4-phosphate + D-Xylulose 5-phosphate (R01067, EC 2.2.1.1). Catalysed by transketolase: tkt (QQW98_12545).
8) D-Erythrose 4-phosphate + Glycerone phosphate => Sedoheptulose 1,7-bisphosphate. Sedoheptulose 1,7-bisphosphate <=> Glycerone phosphate + D-Erythrose 4-phosphate (R01829, EC 4.1.2.13). Catalysed by fructose-bisphosphate aldolase, class I: QQW98_12520.
9) From the product of step 7: D-Erythrose 4-phosphate + D-Fructose 6-phosphate => Sedoheptulose 7-phosphate + D-Glyceraldehyde 3-phosphate. Sedoheptulose 7-phosphate + D-Glyceraldehyde 3-phosphate <=> D-Erythrose 4-phosphate + D-Fructose 6-phosphate (R08575, EC 2.2.1.2). Catalysed by transaldolase: fsa (QQW98_00240).
10) From the product of step 8: Sedoheptulose 1,7-bisphosphate => Sedoheptulose 7-phosphate. Sedoheptulose 1,7-bisphosphate + H2O <=> Sedoheptulose 7-phosphate + Orthophosphate (R01845, EC 3.1.3.11, 3.1.3.37). Catalysed by fructose-1,6-bisphosphatase II / sedoheptulose-1,7-bisphosphatase: glpX.
11) Sedoheptulose 7-phosphate + D-Glyceraldehyde 3-phosphate <=> D-Ribose 5-phosphate + D-Xylulose 5-phosphate (R01641, EC 2.2.1.1). Catalysed by transketolase: tkt.
12) D-Ribose 5-phosphate <=> D-Ribulose 5-phosphate (R01056, EC 5.3.1.6). Catalysed by ribose 5-phosphate isomerase B: QQW98_12125.
13) From the product of step 11: D-Xylulose 5-phosphate => D-Ribulose 5-phosphate. D-Ribulose 5-phosphate <=> D-Xylulose 5-phosphate (R01529, EC 5.1.3.1). Catalysed by ribulose-phosphate 3-epimerase: rpe (QQW98_05640).
14) D-Ribulose 5-phosphate => D-Ribulose 1,5-bisphosphate. Reaction R01523. No gene is listed for this step.

Further reactions
  Oxaloacetate => (S)-Malate. (S)-Malate + NAD+ <=> Oxaloacetate + NADH + H+ (R00342, EC 1.1.1.37). Catalysed by malate dehydrogenase: mdh (QQW98_10015).
  Oxaloacetate => Phosphoenolpyruvate. ATP + Oxaloacetate <=> ADP + Phosphoenolpyruvate + CO2 (R00341, EC 4.1.1.49). Catalysed by phosphoenolpyruvate carboxykinase (ATP): QQW98_01045.

Modules complete in this genome
  CAM (Crassulacean acid metabolism), light (M00169)
